L-phenylalanine biosynthesis in Chryseobacterium flavum

Class: Amino-acid biosynthesis. Proteins placed by automatic annotation (unreviewed entries).

Sub-pathway: phenylpyruvate from prephenate
Step 1 of 1: prephenate dehydratase (EC 4.2.1.51); chorismate mutase (EC 5.4.99.5). Genes: DRF59_01870 (A0A3D9CV15)
  prephenate + H(+) = 3-phenylpyruvate + CO2 + H2O [RHEA:21648]
  chorismate = prephenate [RHEA:13897]
